Peptidoglycan biosynthesis in Altererythrobacter lutimaris

Class: Cell wall biogenesis. Proteins placed by automatic annotation (unreviewed entries).

Member: D-alanine--D-alanine ligase (EC 6.3.2.4). Genes: ddl (HUO12_07245, A0A850HCD1)
  2 D-alanine + ATP = D-alanyl-D-alanine + ADP + phosphate + H(+) [RHEA:11224]
Member: UDP-N-acetylmuramate dehydrogenase (EC 1.3.1.98). Genes: murB (HUO12_07250, A0A850HHP6)
  UDP-N-acetyl-alpha-D-muramate + NADP(+) = UDP-N-acetyl-3-O-(1-carboxyvinyl)-alpha-D-glucosamine + NADPH + H(+) [RHEA:12248]
Member: glutamate racemase (EC 5.1.1.3). Genes: murI (HUO12_05325, A0A850H583)
  L-glutamate = D-glutamate [RHEA:12813]
Member: UDP-N-acetylmuramoyl-L-alanine--D-glutamate ligase (EC 6.3.2.9). Genes: murD (HUO12_07270, A0A850HCM9)
  UDP-N-acetyl-alpha-D-muramoyl-L-alanine + D-glutamate + ATP = UDP-N-acetyl-alpha-D-muramoyl-L-alanyl-D-glutamate + ADP + phosphate + H(+) [RHEA:16429]
Member: UDP-N-acetylglucosamine 1-carboxyvinyltransferase (EC 2.5.1.7). Genes: murA (HUO12_10090, A0A850HEG0)
  phosphoenolpyruvate + UDP-N-acetyl-alpha-D-glucosamine = UDP-N-acetyl-3-O-(1-carboxyvinyl)-alpha-D-glucosamine + phosphate [RHEA:18681]
Member: UDP-N-acetylmuramate--L-alanine ligase (EC 6.3.2.8). Genes: murC (HUO12_07255, A0A850H9U4)
  UDP-N-acetyl-alpha-D-muramate + L-alanine + ATP = UDP-N-acetyl-alpha-D-muramoyl-L-alanine + ADP + phosphate + H(+) [RHEA:23372]
Member: UDP-N-acetylmuramoyl-L-alanyl-D-glutamate--2,6-diaminopimelate ligase (EC 6.3.2.13). Genes: murE (HUO12_07285, A0A850HAF5)
  UDP-N-acetyl-alpha-D-muramoyl-L-alanyl-D-glutamate + meso-2,6-diaminopimelate + ATP = UDP-N-acetyl-alpha-D-muramoyl-L-alanyl-gamma-D-glutamyl-meso-2,6-diaminopimelate + ADP + phosphate + H(+) [RHEA:23676]
Member: peptidoglycan glycosyltransferase (EC 2.4.99.28). Genes: rodA (HUO12_02420, A0A850H3J8), mtgA (HUO12_07830, A0A850H6M2), HUO12_03365 (A0A850HAE1), HUO12_06480 (A0A850HC04), HUO12_11825 (A0A850HCV6)
  [GlcNAc-(1->4)-Mur2Ac(oyl-L-Ala-gamma-D-Glu-L-Lys-D-Ala-D-Ala)](n)-di-trans,octa-cis-undecaprenyl diphosphate + beta-D-GlcNAc-(1->4)-Mur2Ac(oyl-L-Ala-gamma-D-Glu-L-Lys-D-Ala-D-Ala)-di-trans,octa-cis-undecaprenyl diphosphate = [GlcNAc-(1->4)-Mur2Ac(oyl-L-Ala-gamma-D-Glu-L-Lys-D-Ala-D-Ala)](n+1)-di-trans,octa-cis-undecaprenyl diphosphate + di-trans,octa-cis-undecaprenyl diphosphate + H(+) [RHEA:23708]
Member: UDP-N-acetylmuramoyl-tripeptide--D-alanyl-D-alanine ligase (EC 6.3.2.10). Genes: murF (HUO12_07280, A0A850HDA8)
  D-alanyl-D-alanine + UDP-N-acetyl-alpha-D-muramoyl-L-alanyl-gamma-D-glutamyl-meso-2,6-diaminopimelate + ATP = UDP-N-acetyl-alpha-D-muramoyl-L-alanyl-gamma-D-glutamyl-meso-2,6-diaminopimeloyl-D-alanyl-D-alanine + ADP + phosphate + H(+) [RHEA:28374]
Member: phospho-N-acetylmuramoyl-pentapeptide-transferase (EC 2.7.8.13). Genes: mraY (HUO12_07275, A0A850H6B9)
  UDP-N-acetyl-alpha-D-muramoyl-L-alanyl-gamma-D-glutamyl-meso-2,6-diaminopimeloyl-D-alanyl-D-alanine + di-trans,octa-cis-undecaprenyl phosphate = di-trans,octa-cis-undecaprenyl diphospho-N-acetyl-alpha-D-muramoyl-L-alanyl-D-glutamyl-meso-2,6-diaminopimeloyl-D-alanyl-D-alanine + UMP [RHEA:28386]
Member: undecaprenyldiphospho-muramoylpentapeptide beta-N-acetylglucosaminyltransferase (EC 2.4.1.227). Genes: murG (HUO12_07260, A0A850H637)
  di-trans,octa-cis-undecaprenyl diphospho-N-acetyl-alpha-D-muramoyl-L-alanyl-D-glutamyl-meso-2,6-diaminopimeloyl-D-alanyl-D-alanine + UDP-N-acetyl-alpha-D-glucosamine = di-trans,octa-cis-undecaprenyl diphospho-[N-acetyl-alpha-D-glucosaminyl-(1->4)]-N-acetyl-alpha-D-muramoyl-L-alanyl-D-glutamyl-meso-2,6-diaminopimeloyl-D-alanyl-D-alanine + UDP + H(+) [RHEA:31227]
Other members. Genes: HUO12_03840 (A0A850H9W5), HUO12_13960 (A0A850HEN3), HUO12_12985 (A0A850HF63), murJ (HUO12_12895, A0A850HFH9)
